Organism: Triticum dicoccoides
Source: MapMan bin assignment (PLAZA 5.0)

Genes assigned to this bin (2):
- TRIDC6AG020200
- TRIDC6BG026180

MapMan bin: Coenzyme metabolism > thiamine pyrophosphate biosynthesis > hydroxymethylpyrimidine diphosphate biosynthesis > bifunctional hydroxymethylpyrimidine kinase and thiamine-phosphate diphosphorylase (Th1)
Identifier: 7.2.1.2
Parent bin: Coenzyme metabolism > thiamine pyrophosphate biosynthesis > hydroxymethylpyrimidine diphosphate biosynthesis
